Organism: Cucumis sativus

Inferred computationally, by protein orthology, from the curated rice pathway; names of forms and residue numbers follow that pathway's proteins.

Steps:

Reaction 1: sulfate+ATP->diphosphate+adenosine 5'-phosphosulfate
ATP + SO4(2-) => APS + diphosphate
Takes place in: plastid stroma
Catalysed by: sulfate adenylyltransferase, sulfate adenylyltransferase (ATP) activity (EC 2.7.7.4)
Where:
  SO4(2-) = sulfate
  APS = 5'-adenylyl sulfate(2-)
  sulfate adenylyltransferase = any of Homologues of sulfate adenylyltransferase (LOC_OS03G53230.1), LOC101217416
  Homologues of sulfate adenylyltransferase (LOC_OS03G53230.1) = any of LOC101221111, LOC101218495

Participating genes (3): LOC101217416, LOC101218495, LOC101221111

These steps make up the pathway: Sulfate activation for sulfonation
Plant Reactome R-CSA-1119529; GO: 3'-phosphoadenosine 5'-phosphosulfate biosynthetic process (GO:0050428)

Part of: Inorganic nutrients metabolism